Histidine biosynthesis in Candidatus Xiphinematobacter Idaho Grape

Genome GCF_001318295.1 (Verrucomicrobiota); 10 of 11 orthologous groups present.

- PrsA, Phosphoribosylpyrophosphate synthetase (COG0462; EC 2.7.6.1): AMD24_RS04005 (WP_062100763.1, 310 aa)
  D-ribose 5-phosphate + ATP = 5-phospho-alpha-D-ribose 1-diphosphate + AMP + H(+)
- HisG, ATP phosphoribosyltransferase (COG0040; EC 2.4.2.17): AMD24_RS02615 (WP_200906704.1, 295 aa)
  1-(5-phospho-beta-D-ribosyl)-ATP + diphosphate = 5-phospho-alpha-D-ribose 1-diphosphate + ATP
- HisI1, Phosphoribosyl-AMP cyclohydrolase (COG0139; EC 3.5.4.19): AMD24_RS02585 (WP_082383025.1, 136 aa)
  1-(5-phospho-beta-D-ribosyl)-5'-AMP + H2O = 1-(5-phospho-beta-D-ribosyl)-5-[(5-phospho-beta-D-ribosylamino)methylideneamino]imidazole-4-carboxamide
- HisA, Phosphoribosylformimino-5-aminoimidazole carboxamide ribonucleotide (ProFAR) isomerase (COG0106; EC 5.3.1.16): AMD24_RS01310 (WP_062100331.1, 242 aa)
  1-(5-phospho-beta-D-ribosyl)-5-[(5-phospho-beta-D-ribosylamino)methylideneamino]imidazole-4-carboxamide = 5-[(5-phospho-1-deoxy-D-ribulos-1-ylimino)methylamino]-1-(5-phospho-beta-D-ribosyl)imidazole-4-carboxamide
- HisF, Imidazole glycerol-phosphate, synthase subunit (COG0107; EC 4.3.2.10): AMD24_RS00380 (WP_062100174.1, 259 aa)
  5-[(5-phospho-1-deoxy-D-ribulos-1-ylimino)methylamino]-1-(5-phospho-beta-D-ribosyl)imidazole-4-carboxamide + L-glutamine = D-erythro-1-(imidazol-4-yl)glycerol 3-phosphate + 5-amino-1-(5-phospho-beta-D-ribosyl)imidazole-4-carboxamide + L-glutamate + H(+)
- HisH, Imidazole glycerol-phosphate synthase, glutamine amidotransferase subunit (COG0118; EC 4.3.2.10): AMD24_RS01315 (WP_062100332.1, 221 aa)
  5-[(5-phospho-1-deoxy-D-ribulos-1-ylimino)methylamino]-1-(5-phospho-beta-D-ribosyl)imidazole-4-carboxamide + L-glutamine = D-erythro-1-(imidazol-4-yl)glycerol 3-phosphate + 5-amino-1-(5-phospho-beta-D-ribosyl)imidazole-4-carboxamide + L-glutamate + H(+)
- HisB2, Imidazole glycerol-phosphate dehydratase (COG0131; EC 4.2.1.19): AMD24_RS01320 (WP_062100333.1, 195 aa)
  D-erythro-1-(imidazol-4-yl)glycerol 3-phosphate = 3-(imidazol-4-yl)-2-oxopropyl phosphate + H2O
- HisB1/GmhB, Histidinol phosphatase, HAD superfamily (COG0241; EC 3.1.3.15): AMD24_RS00480 (WP_062100192.1, 184 aa)
  L-histidinol phosphate + H2O = L-histidinol + phosphate
- HIS2, Histidinol phosphatase, PHP family (COG1387; EC 3.1.3.15): AMD24_RS01380 (WP_062100344.1, 585 aa)
  L-histidinol phosphate + H2O = L-histidinol + phosphate
- HisD, Histidinol dehydrogenase (COG0141; EC 1.1.1.23): AMD24_RS00140 (WP_062100132.1, 430 aa)
  L-histidinol + 2 NAD(+) + H2O = L-histidine + 2 NADH + 3 H(+)
Not found in this genome: HisI2 (COG0140)
